A KEGG organism pathway
Organism: Papio anubis (olive baboon) (Eukaryotes > Animals > Mammals > Primates)
Derived from the reference map by orthology, which does not show that the pathway is active here.

## Interactions and regulation (reference wiring, genes placed by orthology)
* MYC induces expression of CCND2.
* ITGAL/ITGB2 binds ICAM1.
* ICAM1 activates HRAS/KRAS/NRAS.
* HRAS/KRAS/NRAS activates MAP2K1/MAP2K2.
* MAP2K1/MAP2K2 activates MAPK1/MAPK3.
* ICAM1 binds ITGAL/ITGB2.
* CALR indirectly activates Calcium cation.
* Calcium cation activates PPP3CA group (PPP3CA, PPP3CC, PPP3CB, PPP3R1, PPP3R2).
* PPP3CA group activates NFATC1 group (NFATC1, NFATC2, NFATC3, NFATC4) by dephosphorylation.
* NFATC1 group induces expression of IL2.
* CANX indirectly activates Calcium cation.
* IL2RB/IL2RG activates JAK1/JAK3.
* JAK1/JAK3 activates STAT5B/100998364 [STAT5A] by phosphorylation.
* STAT5B/100998364 [STAT5A] induces expression of IL2.
* B2M binds PACA-F group (PACA-F, 101021987 [MHC1], 101019755 [MHC1], 101025045 [MHC1], 116272574 [MHC1], 100997583 [MHC1], 116272784 [MHC1], 101022333 [MHC1], 101003522 [MHC1], 101021633 [MHC1], 101006198 [MHC1], 116268677 [MHC1], 116272937 [MHC1], 101012738 [MHC1], 101026217 [MHC1], 101002482 [MHC1], 116273056 [MHC1], 116273133 [MHC1], 116273134 [MHC1], 101020363 [MHC1], 101021052 [MHC1], 101024059 [MHC1], 101015220 [MHC1], 101009503 [MHC1], 101007932 [MHC1]).
* FDPS/101002939 [FDPS] indirectly activates HRAS/KRAS/NRAS.
* CDKN2B inhibits the complex of CDK4 + CCND1/CCND2/CCND3.
* The complex of CDK4 + CCND1/CCND2/CCND3 phosphorylates RB1.
* RB1 dissociates from E2F1/E2F2/E2F3.
* MAD1L1 activates the complex of BUB1B + MAD2L1 + BUB3.
* MAD2L1 inhibits CDC20.
* BUB1B inhibits JUN.
* JUN induces expression of MMP7.
* ANAPC1 group (ANAPC1, ANAPC2, CDC27, ANAPC4, ANAPC5, CDC16, ANAPC7, CDC23, ANAPC10, ANAPC11, CDC26, ANAPC13, ANAPC15, ANAPC16) inhibits PTTG1/101001092 [PTTG] and 116272568 [CCNB2]/101025984 [CCNB2] by ubiquitination.
* PTTG1/101001092 [PTTG] inhibits ESPL1.
* ATM/ATR activates CHEK1/CHEK2 by phosphorylation.
* CHEK1/CHEK2 activates TP53 by phosphorylation.
* TP53 induces expression of CDKN1A.
* CDKN1A inhibits the complex of CCNA2 group (CCNA2, CCNA1, CCNE1, CCNE2) + CDK2.
* The complex of CCNA2 group + CDK2 phosphorylates RB1.
* 101017208 [CDKN2A]/101015078 [CDKN2A] inhibits the complex of CDK4 + CCND1/CCND2/CCND3.
* TNFRSF1A indirectly activates MAP3K1 and MAP3K3.
* MAP3K3 activates the complex of IKBKB + CHUK by phosphorylation.
* The complex of IKBKB + CHUK phosphorylates NFKBIA.
* NFKBIA dissociates from NFKB1/RELA.
* NFKB1/RELA induces expression of IL2, IL2RA, IL15, IL15RA, IL6, CSF2, BCL2L1 and XIAP/100998457 [XIAP].
* MAP3K1 activates MAP2K4 by phosphorylation.
* MAP2K4 activates MAPK10/MAPK9/MAPK8 by phosphorylation.
* MAPK10/MAPK9/MAPK8 activates JUN by phosphorylation.
* IL1R1/IL1R2 indirectly activates MAP3K3.
* 101015440 [TRBV]/101006392 [TRBV] indirectly activates MAP3K3.
* PIK3R1 group (PIK3R1, PIK3R2, PIK3R3, PIK3CA, PIK3CB, PIK3CD) activates Phosphatidylinositol-3,4,5-trisphosphate.
* Phosphatidylinositol-3,4,5-trisphosphate activates AKT3/AKT1/AKT2.
* AKT3/AKT1/AKT2 indirectly activates JUN and the complex of IKBKB + CHUK.
* DLG1 activates PTEN.
* PTEN inhibits Phosphatidylinositol-3,4,5-trisphosphate.
* CD3D/CD3E/CD3G indirectly activates MAP3K3.
* LTBR/101014795 [TNFRSF3]/116268824 [TNFRSF3] indirectly activates MAP3K14.
* MAP3K14 activates CHUK by phosphorylation.
* CHUK activates RELB/NFKB2.
* RELB/NFKB2 induces expression of IL2, IL2RA, IL15, IL15RA, IL6, CSF2, BCL2L1 and XIAP/100998457 [XIAP].
* CD40 indirectly activates MAP3K14.
* TNFRSF13C indirectly activates MAP3K14.
* TGFB1/TGFB2/TGFB3 activates TGFBR1/TGFBR2.
* TGFBR1/TGFBR2 activates SMAD2/SMAD3 by phosphorylation.
* ADCY1 group (ADCY1, ADCY2, ADCY3, ADCY4, ADCY5, ADCY6, ADCY7, ADCY8, ADCY9) activates 3',5'-Cyclic AMP.
* 3',5'-Cyclic AMP activates PRKACB/PRKACG/PRKACA.
* PRKACB/PRKACG/PRKACA activates CREB3L4 group (CREB3L4, CREB3L2, CREB3, CREB3L3, CREB3L1, ATF2, ATF4, CREB5) by phosphorylation.
* CREB3L4 group induces expression of CCND1.
* NFYB induces expression of 110743061 [MHC2] group (110743061 [MHC2], 103883612 [MHC2], 101016766 [MHC2], 101017941 [MHC2], 101014430 [MHC2], 116268485 [MHC2], 101018551 [MHC2], 101000981 [MHC2], 101018895 [MHC2]).
* The complex of SRF + ELK4 group (ELK4, ELK1, SPI1, ETS1, ETS2) induces expression of FOS, EGR1, FOSL1 and EGR2.
* TCF3 induces expression of POLB, LCK and CDKN2C.
* MYC induces expression of TERT.

## Genes
* SLC2A1 (100381181): solute carrier family 2, facilitated glucose transporter member 1 [K07299]
* NRP1 (101006565): neuropilin-1 isoform X5 [K06724]
* MYC (101000645): myc proto-oncogene protein [K04377]
* TRRAP (101017331): transformation/transcription domain-associated protein isoform X1 [K08874]
* KAT5 (101014826): histone acetyltransferase KAT5 isoform X6 [K11304; EC 2.3.1.48]
* CCND2 (101004371): G1/S-specific cyclin-D2 [K10151]
* ITGAL (101022225): integrin alpha-L isoform X1 [K05718]
* ITGB2 (101014955): integrin beta-2 isoform X3 [K06464]
* ICAM1 (101021731): intercellular adhesion molecule 1 [K06490]
* HRAS (101002992): GTPase HRas isoform X2 [K02833]
* KRAS (101017528): GTPase KRas isoform X2 [K07827]
* NRAS (101026253): GTPase NRas isoform X2 [K07828]
* MAP2K1 (101008394): dual specificity mitogen-activated protein kinase kinase 1 isoform X1 [K04368; EC 2.7.12.2]
* MAP2K2 (101004074): dual specificity mitogen-activated protein kinase kinase 2 isoform X1 [K04369; EC 2.7.12.2]
* MAPK1 (101012041): mitogen-activated protein kinase 1 [K04371; EC 2.7.11.24]
* MAPK3 (101006756): mitogen-activated protein kinase 3 isoform X1 [K04371; EC 2.7.11.24]
* CD4 (100303658): LOW QUALITY PROTEIN: T-cell surface glycoprotein CD4 [K06454]
* TLN1 (101018767): talin-1 isoform X2 [K06271]
* 116268521: talin [K06271]
* 101009767: talin [K06271]
* RANBP3 (100997083): ran-binding protein 3 isoform X1 [K15304]
* RAN (101006459): GTP-binding nuclear protein Ran isoform X1 [K07936]
* 101007107: LOW QUALITY PROTEIN: GTP-binding nuclear protein Ran [K07936]
* XPO1 (101010054): exportin-1 isoform X1 [K14290]
* CALR (101007652): calreticulin [K08057]
* CANX (101017726): LOW QUALITY PROTEIN: calnexin [K08054]
* PPP3CA (101024785): serine/threonine-protein phosphatase 2B catalytic subunit alpha isoform isoform X1 [K04348; EC 3.1.3.16]
* PPP3CC (101026693): serine/threonine-protein phosphatase 2B catalytic subunit gamma isoform isoform X4 [K04348; EC 3.1.3.16]
* PPP3CB (101025310): serine/threonine-protein phosphatase 2B catalytic subunit beta isoform isoform X4 [K04348; EC 3.1.3.16]
* PPP3R1 (103877032): calcineurin subunit B type 1 [K06268]
* PPP3R2 (101004981): calcineurin subunit B type 2 [K06268]
* NFATC1 (100997330): nuclear factor of activated T-cells, cytoplasmic 1 [K04446]
* NFATC2 (101002848): nuclear factor of activated T-cells, cytoplasmic 2 isoform X2 [K17332]
* NFATC3 (101000384): nuclear factor of activated T-cells, cytoplasmic 3 isoform X3 [K17333]
* NFATC4 (100997355): nuclear factor of activated T-cells, cytoplasmic 4 isoform X1 [K17334]
* IL2RB (101014683): interleukin-2 receptor subunit beta isoform X4 [K05069]
* IL2RG (101008968): cytokine receptor common subunit gamma [K05070]
* JAK1 (101002872): tyrosine-protein kinase JAK1 isoform X1 [K11217; EC 2.7.10.2]
* JAK3 (101014985): tyrosine-protein kinase JAK3 isoform X1 [K11218; EC 2.7.10.2]
* 100998364: signal transducer and activator of transcription 5A [K11223]
* STAT5B (101000002): signal transducer and activator of transcription 5B isoform X1 [K11224]
* IL2 (100126754): interleukin-2 precursor [K05429]
* 101021987: HLA class I histocompatibility antigen, B-27 alpha chain isoform X1 [K06751]
* 101019755: LOW QUALITY PROTEIN: HLA class I histocompatibility antigen, B-38 alpha chain [K06751]
* 101025045: patr class I histocompatibility antigen, A-126 alpha chain isoform X1 [K06751]
* 116272574: patr class I histocompatibility antigen, A-126 alpha chain isoform X1 [K06751]
* 100997583: HLA class I histocompatibility antigen, alpha chain G-like isoform X1 [K06751]
* 116272784: class I histocompatibility antigen, Gogo-B*0101 alpha chain-like isoform X1 [K06751]
* 101022333: class I histocompatibility antigen, Gogo-B*0101 alpha chain-like isoform X1 [K06751]
* 101003522: HLA class I histocompatibility antigen, B-27 alpha chain-like [K06751]
* 101021633: HLA class I histocompatibility antigen, B-7 alpha chain-like [K06751]
* 101006198: class I histocompatibility antigen, Gogo-B*0101 alpha chain [K06751]
* 116268677: class I histocompatibility antigen, Gogo-B*0103 alpha chain-like [K06751]
* 116272937: HLA class I histocompatibility antigen, Cw-6 alpha chain-like isoform X1 [K06751]
* 101012738: LOW QUALITY PROTEIN: H-2 class I histocompatibility antigen, Q9 alpha chain [K06751]
* 101026217: LOW QUALITY PROTEIN: HLA class I histocompatibility antigen, B-27 alpha chain-like [K06751]
* 101002482: class I histocompatibility antigen, Gogo-B*0101 alpha chain-like isoform X2 [K06751]
* 116273056: HLA class I histocompatibility antigen, Cw-8 alpha chain-like isoform X1 [K06751]
* 116273133: HLA class I histocompatibility antigen, B-67 alpha chain-like [K06751]
* 116273134: HLA class I histocompatibility antigen, B-7 alpha chain-like [K06751]
* 101020363: HLA class I histocompatibility antigen, B-67 alpha chain [K06751]
* 101021052: HLA class I histocompatibility antigen, B-67 alpha chain [K06751]
* 101024059: LOW QUALITY PROTEIN: patr class I histocompatibility antigen, alpha chain E [K06751]
* 101015220: LOW QUALITY PROTEIN: HLA class I histocompatibility antigen, A-11 alpha chain [K06751]
* 101009503: popy class I histocompatibility antigen, alpha chain E isoform X1 [K06751]
* PACA-F (100126713): major histocompatibility complex, class I, F precursor [K06751]
* 101007932: patr class I histocompatibility antigen, A-126 alpha chain-like precursor [K06751]
* B2M (100381194): beta-2-microglobulin precursor [K08055]
* FDPS (101017660): farnesyl pyrophosphate synthase isoform X2 [K00787; EC 2.5.1.1, 2.5.1.10]
* 101002939: LOW QUALITY PROTEIN: farnesyl pyrophosphate synthase-like [K00787; EC 2.5.1.1, 2.5.1.10]
* VDAC1 (101020566): voltage-dependent anion-selective channel protein 1 [K05862]
* SLC25A4 (100998956): ADP/ATP translocase 1 [K05863]
* SLC25A31 (101009750): ADP/ATP translocase 4 isoform X1 [K05863]
* SLC25A6 (101025041): ADP/ATP translocase 3 [K05863]
* SLC25A5 (101000631): ADP/ATP translocase 2 [K05863]
* VDAC2 (101009552): voltage-dependent anion-selective channel protein 2 isoform X1 [K15040]
* VDAC3 (101019427): voltage-dependent anion-selective channel protein 3 isoform X2 [K15041]
* TSPO (101025066): translocator protein isoform X2 [K05770]
* TSPO2 (101020668): translocator protein 2 isoform X1 [K05770]
* VAC14 (101002938): protein VAC14 homolog isoform X1 [K15305]
* RANBP1 (101025885): ran-specific GTPase-activating protein isoform X4 [K15306]
* MAD1L1 (101008228): mitotic spindle assembly checkpoint protein MAD1 isoform X1 [K06679]
* MAD2L1 (101022443): mitotic spindle assembly checkpoint protein MAD2A [K02537]
* MAD2L1 (100137358): mitotic spindle assembly checkpoint protein MAD2A [K02537]
* BUB1B (101009307): mitotic checkpoint serine/threonine-protein kinase BUB1 beta isoform X4 [K06637; EC 2.7.11.1]
* BUB3 (101011923): mitotic checkpoint protein BUB3 isoform X2 [K02180]
* ANAPC1 (101015415): anaphase-promoting complex subunit 1 isoform X2 [K03348]
* ANAPC2 (101003223): anaphase-promoting complex subunit 2 isoform X1 [K03349]
* CDC27 (101010691): cell division cycle protein 27 homolog isoform X3 [K03350]
* ANAPC4 (101011179): anaphase-promoting complex subunit 4 isoform X2 [K03351]
* ANAPC5 (101020484): anaphase-promoting complex subunit 5 isoform X3 [K03352]
* CDC16 (101004072): cell division cycle protein 16 homolog isoform X1 [K03353]
* ANAPC7 (101026357): anaphase-promoting complex subunit 7 isoform X1 [K03354]
* CDC23 (101016424): cell division cycle protein 23 homolog [K03355]
* ANAPC10 (101015461): anaphase-promoting complex subunit 10 isoform X4 [K03357]
* ANAPC11 (101007414): anaphase-promoting complex subunit 11 [K03358]
* CDC26 (103878141): anaphase-promoting complex subunit CDC26 isoform X1 [K03359]
* ANAPC13 (101025444): anaphase-promoting complex subunit 13 [K12456]
* ANAPC15 (100999272): anaphase-promoting complex subunit 15 isoform X2 [K25228]
* ANAPC16 (101006219): anaphase-promoting complex subunit 16 [K25229]
* CDC20 (101001004): cell division cycle protein 20 homolog [K03363]
* PTTG1 (101000383): securin [K06635]
* 101001092: LOW QUALITY PROTEIN: putative pituitary tumor-transforming gene 3 protein [K06635]
* ESPL1 (101019541): separin isoform X1 [K02365; EC 3.4.22.49]
* 116272568: G2/mitotic-specific cyclin-B2 [K21770]
* 101025984: G2/mitotic-specific cyclin-B2 [K21770]
* CDKN2B (101014127): cyclin-dependent kinase 4 inhibitor B [K04685]
* 101017208: cyclin-dependent kinase inhibitor 2A [K06621]
* 101015078: cyclin-dependent kinase inhibitor 2A [K06621]
* CDK4 (101011004): cyclin-dependent kinase 4 [K02089; EC 2.7.11.22]
* CCND1 (101019923): G1/S-specific cyclin-D1 [K04503]
* CCND3 (100137215): G1/S-specific cyclin-D3 [K10152]
* CDKN1A (100999911): cyclin-dependent kinase inhibitor 1 [K06625]
* CCNA2 (100999197): cyclin-A2 [K06627]
* CCNA1 (101003474): cyclin-A1 isoform X1 [K06627]
* CCNE1 (101000606): G1/S-specific cyclin-E1 isoform X1 [K06626]
* CCNE2 (101025307): G1/S-specific cyclin-E2 isoform X3 [K06626]
* CDK2 (101025892): cyclin-dependent kinase 2 isoform X2 [K02206; EC 2.7.11.22]
* RB1 (101017005): retinoblastoma-associated protein [K06618]
* E2F1 (101000533): transcription factor E2F1 [K17454]
* E2F2 (101015623): transcription factor E2F2 isoform X1 [K09389]
* E2F3 (101025116): transcription factor E2F3 isoform X3 [K06620]
* ATM (101021695): serine-protein kinase ATM isoform X1 [K04728; EC 2.7.11.1]
* ATR (101017442): serine/threonine-protein kinase ATR isoform X1 [K06640; EC 2.7.11.1]
* CHEK1 (101019580): LOW QUALITY PROTEIN: serine/threonine-protein kinase Chk1 [K02216; EC 2.7.11.1]
* CHEK2 (101015280): serine/threonine-protein kinase Chk2 [K06641; EC 2.7.11.1]
* TP53 (101006608): cellular tumor antigen p53 [K04451]
* PIK3R1 (100510873): phosphatidylinositol 3-kinase regulatory subunit alpha isoform X4 [K02649]
* PIK3R2 (101009981): phosphatidylinositol 3-kinase regulatory subunit beta [K02649]
* PIK3R3 (101002971): phosphatidylinositol 3-kinase regulatory subunit gamma isoform X1 [K02649]
* PIK3CA (101004976): phosphatidylinositol 4,5-bisphosphate 3-kinase catalytic subunit alpha isoform isoform X1 [K00922; EC 2.7.1.153]
* PIK3CB (101008699): phosphatidylinositol 4,5-bisphosphate 3-kinase catalytic subunit beta isoform isoform X1 [K00922; EC 2.7.1.153]
* PIK3CD (101002278): LOW QUALITY PROTEIN: phosphatidylinositol 4,5-bisphosphate 3-kinase catalytic subunit delta isoform [K00922; EC 2.7.1.153]
* AKT3 (100997634): RAC-gamma serine/threonine-protein kinase isoform X1 [K04456; EC 2.7.11.1]
* AKT1 (101000402): RAC-alpha serine/threonine-protein kinase isoform X1 [K04456; EC 2.7.11.1]
* AKT2 (100381179): RAC-beta serine/threonine-protein kinase [K04456; EC 2.7.11.1]
* DLG1 (101017325): disks large homolog 1 isoform X23 [K12076]
* PTEN (101016586): phosphatidylinositol 3,4,5-trisphosphate 3-phosphatase and dual-specificity protein phosphatase PTEN isoform X1 [K01110; EC 3.1.3.16, 3.1.3.48, 3.1.3.67]
* TNFRSF1A (101013835): tumor necrosis factor receptor superfamily member 1A [K03158]
* MAP3K1 (100137396): mitogen-activated protein kinase kinase kinase 1 [K04416; EC 2.7.11.25]
* MAP2K4 (101015667): dual specificity mitogen-activated protein kinase kinase 4 isoform X2 [K04430; EC 2.7.12.2]
* MAPK10 (101005010): mitogen-activated protein kinase 10 isoform X3 [K04440; EC 2.7.11.24]
* MAPK9 (101022320): mitogen-activated protein kinase 9 isoform X1 [K04440; EC 2.7.11.24]
* MAPK8 (101019884): mitogen-activated protein kinase 8 isoform X1 [K04440; EC 2.7.11.24]
* JUN (101010894): transcription factor AP-1 [K04448]
* MMP7 (100998570): matrilysin [K01397; EC 3.4.24.23]
* IL1R1 (101003909): interleukin-1 receptor type 1 [K04386]
* IL1R2 (101003327): interleukin-1 receptor type 2 isoform X1 [K04387]
* 101015440: T-cell receptor beta chain V region [K10785]
* 101006392: T-cell receptor beta chain V region [K10785]
* CD3D (101017443): T-cell surface glycoprotein CD3 delta chain isoform X2 [K06450]
* CD3E (101017085): T-cell surface glycoprotein CD3 epsilon chain [K06451]
* CD3G (101017793): T-cell surface glycoprotein CD3 gamma chain isoform X1 [K06452]
* MAP3K3 (101023704): mitogen-activated protein kinase kinase kinase 3 isoform X1 [K04421; EC 2.7.11.25]
* CHUK (100998877): inhibitor of nuclear factor kappa-B kinase subunit alpha isoform X1 [K04467; EC 2.7.11.10]
* IKBKB (101016447): inhibitor of nuclear factor kappa-B kinase subunit beta isoform X5 [K07209; EC 2.7.11.10]
* NFKBIA (101023751): NF-kappa-B inhibitor alpha [K04734]
* NFKB1 (101026781): nuclear factor NF-kappa-B p105 subunit isoform X6 [K02580]
* RELA (101017078): transcription factor p65 isoform X1 [K04735]
* GPS2 (101023349): G protein pathway suppressor 2 isoform X4 [K15307]
* 101014795: lymphotoxin beta receptor TNFR superfamily member 3 [K03159]
* LTBR (116268823): tumor necrosis factor receptor superfamily member 3 isoform X1 [K03159]
* 116268824: lymphotoxin beta receptor TNFR superfamily member 3 [K03159]
* CD40 (101002143): tumor necrosis factor receptor superfamily member 5 precursor [K03160]
* TNFRSF13C (101010036): tumor necrosis factor receptor superfamily member 13C isoform X1 [K05151]
* MAP3K14 (101024657): mitogen-activated protein kinase kinase kinase 14 [K04466; EC 2.7.11.25]
* RELB (101019033): transcription factor RelB isoform X1 [K09253]
* NFKB2 (101020366): nuclear factor NF-kappa-B p100 subunit isoform X4 [K04469]
* ZFP36 (101005944): mRNA decay activator protein ZFP36 [K15308]
* IL2RA (101004576): interleukin-2 receptor subunit alpha isoform X3 [K05068]
* IL15 (101006955): interleukin-15 isoform X2 [K05433]
* IL15RA (101003876): interleukin-15 receptor subunit alpha [K05074]
* IL6 (100381195): interleukin-6 precursor [K05405]
* CSF2 (100126743): granulocyte-macrophage colony-stimulating factor precursor [K05427]
* BCL2L1 (101019436): bcl-2-like protein 1 isoform X1 [K04570]
* 100998457: LOW QUALITY PROTEIN: baculoviral IAP repeat-containing protein 8 [K04725; EC 2.3.2.27]
* XIAP (101022825): E3 ubiquitin-protein ligase XIAP [K04725; EC 2.3.2.27]
* TGFB1 (101006627): transforming growth factor beta-1 proprotein isoform X1 [K13375]
* TGFB2 (101009253): transforming growth factor beta-2 proprotein isoform X2 [K13376]
* TGFB3 (100997116): transforming growth factor beta-3 proprotein [K13377]
* TGFBR1 (101016512): TGF-beta receptor type-1 isoform X2 [K04674; EC 2.7.11.30]
* TGFBR2 (101023107): TGF-beta receptor type-2 isoform X2 [K04388; EC 2.7.11.30]
* SMAD2 (101004882): mothers against decapentaplegic homolog 2 isoform X2 [K04500]
* SMAD3 (101013089): mothers against decapentaplegic homolog 3 isoform X1 [K23605]
* SMAD4 (101019266): mothers against decapentaplegic homolog 4 [K04501]
* ADCY1 (100998237): adenylate cyclase type 1 [K08041; EC 4.6.1.1]
* ADCY2 (101006754): adenylate cyclase type 2 isoform X1 [K08042; EC 4.6.1.1]
* ADCY3 (101006469): adenylate cyclase type 3 isoform X1 [K08043; EC 4.6.1.1]
* ADCY4 (101021139): adenylate cyclase type 4 isoform X1 [K08044; EC 4.6.1.1]
* ADCY5 (101014828): adenylate cyclase type 5 [K08045; EC 4.6.1.1]
* ADCY6 (101008785): adenylate cyclase type 6 isoform X3 [K08046; EC 4.6.1.1]
* ADCY7 (101000833): adenylate cyclase type 7 isoform X1 [K08047; EC 4.6.1.1]
* ADCY8 (101007115): adenylate cyclase type 8 isoform X3 [K08048; EC 4.6.1.1]
* ADCY9 (101004325): adenylate cyclase type 9 isoform X2 [K08049; EC 4.6.1.1]
* PRKACB (101026251): cAMP-dependent protein kinase catalytic subunit beta isoform X15 [K04345; EC 2.7.11.11]
* PRKACG (101026282): cAMP-dependent protein kinase catalytic subunit gamma [K04345; EC 2.7.11.11]
* PRKACA (101020553): cAMP-dependent protein kinase catalytic subunit alpha isoform X2 [K04345; EC 2.7.11.11]
* NFYB (101018373): nuclear transcription factor Y subunit beta isoform X3 [K08065]
* 110743061: HLA class II histocompatibility antigen, DO beta chain [K06752]
* 103883612: HLA class II histocompatibility antigen, DM alpha chain isoform X2 [K06752]
* 101016766: HLA class II histocompatibility antigen, DM beta chain isoform X1 [K06752]
* 101017941: HLA class II histocompatibility antigen, DO alpha chain isoform X7 [K06752]
* 101014430: HLA class II histocompatibility antigen, DRB1-15 beta chain isoform X1 [K06752]
* 116268485: HLA class II histocompatibility antigen, DP beta 1 chain-like [K06752]
* 101018551: HLA class II histocompatibility antigen, DP beta 1 chain [K06752]
* 101000981: HLA class II histocompatibility antigen, DP beta 1 chain-like precursor [K06752]
* 101018895: HLA class II histocompatibility antigen, DP alpha 1 chain precursor [K06752]
* SRF (101015448): serum response factor [K04378]
* ELK4 (101009700): ETS domain-containing protein Elk-4 [K04376]
* ELK1 (101021974): ETS domain-containing protein Elk-1 [K04375]
* SPI1 (101023581): transcription factor PU.1 isoform X4 [K09438]
* ETS1 (101000568): protein C-ets-1 isoform X1 [K02678]
* ETS2 (100999646): protein C-ets-2 [K21932]
* TBPL1 (101018561): TATA box-binding protein-like protein 1 [K03120]
* TBP (101006949): TATA-box-binding protein [K03120]
* TBPL2 (101003400): TATA box-binding protein-like protein 2 [K03120]
* FOS (101021141): proto-oncogene c-Fos isoform X1 [K04379]
* EGR1 (101019411): early growth response protein 1 [K09203]
* FOSL1 (101008571): fos-related antigen 1 [K04502]
* EGR2 (101021894): E3 SUMO-protein ligase EGR2 isoform X1 [K12496]
* CREB3L4 (101017891): cyclic AMP-responsive element-binding protein 3-like protein 4 isoform X1 [K09048]
* CREB3L2 (101004296): cyclic AMP-responsive element-binding protein 3-like protein 2 isoform X1 [K09048]
* CREB3 (101020406): cyclic AMP-responsive element-binding protein 3 [K09048]
* CREB3L3 (101004434): cyclic AMP-responsive element-binding protein 3-like protein 3 isoform X1 [K09048]
* CREB3L1 (101008452): cyclic AMP-responsive element-binding protein 3-like protein 1 [K09048]
* ATF2 (101011350): cyclic AMP-dependent transcription factor ATF-2 isoform X1 [K04450]
* ATF4 (101013627): cyclic AMP-dependent transcription factor ATF-4 [K04374]
* CREB5 (101007514): cyclic AMP-responsive element-binding protein 5 isoform X4 [K09047]
* CRTC1 (101021603): CREB-regulated transcription coactivator 1 [K15309]
* CRTC2 (101017183): CREB-regulated transcription coactivator 2 isoform X2 [K16333]
* CRTC3 (101006421): CREB-regulated transcription coactivator 3 isoform X3 [K16334]
* EP300 (101027061): histone acetyltransferase p300 isoform X1 [K04498; EC 2.3.1.48]
* CREBBP (101002586): CREB-binding protein isoform X5 [K04498; EC 2.3.1.48]
* KAT2A (101007062): histone acetyltransferase KAT2A [K06062; EC 2.3.1.48]
* KAT2B (101000225): histone acetyltransferase KAT2B isoform X1 [K06062; EC 2.3.1.48]
* TCF3 (110741428): LOW QUALITY PROTEIN: transcription factor E2-alpha [K09063]
* POLB (101018348): DNA polymerase beta isoform X2 [K02330; EC 2.7.7.7, 4.2.99.-]
* LCK (101006803): tyrosine-protein kinase Lck isoform X1 [K05856; EC 2.7.10.2]
* CDKN2C (100998894): cyclin-dependent kinase 4 inhibitor C [K06622]
* TERT (101024790): telomerase reverse transcriptase [K11126; EC 2.7.7.49]
* MSX2 (101008621): homeobox protein MSX-2 [K09341]
* MSX1 (101003135): homeobox protein MSX-1 [K09341]

## Compounds on the reference map, across all species
Hydrogen peroxide; Calcium cation; Potassium cation; 3',5'-Cyclic AMP; Phosphatidylinositol-3,4,5-trisphosphate

Name of this pathway: Human T-cell leukemia virus 1 infection - Papio anubis (olive baboon)
KEGG pathway panu05166
Class: Human Diseases > Infectious disease: viral

Human T-cell leukemia virus type 1 (HTLV-1) is a pathogenic retrovirus that is associated with adult T-cell leukemia/lymphoma (ATL). It is also strongly implicated in non-neoplastic chronic inflammatory diseases such as HTLV-1-associated myelopathy/tropical spastic paraparesis (HAM/TSP). Expression of Tax, a viral regulatory protein is critical to the pathogenesis. Tax is a transcriptional co-factor that interfere several signaling pathways related to anti-apoptosis or cell proliferation. The modulation of the signaling by Tax involve its binding to transcription factors like CREB/ATF, NF-kappa B, and SRF.

## Related pathways
* Nucleocytoplasmic transport; MAPK signaling pathway; NF-kappa B signaling pathway; Cell cycle; p53 signaling pathway; PI3K-Akt signaling pathway; Apoptosis; TGF-beta signaling pathway; Antigen processing and presentation; T cell receptor signaling pathway; TNF signaling pathway
